# Mismatch repair - Paraclostridium sordellii
KEGG pathway psor03430
Organism: Paraclostridium sordellii (Prokaryotes > Bacteria > Clostridia > Paraclostridium)
The steps and any description are KEGG's general ones. This genome's genes are matched to them by orthology.
Only part of this genome's gene assignments is listed here.
Class: Genetic Information Processing > Replication and repair

DNA mismatch repair (MMR) is a highly conserved biological pathway that plays a key role in maintaining genomic stability. MMR corrects DNA mismatches generated during DNA replication, thereby preventing mutations from becoming permanent in dividing cells. MMR also suppresses homologous recombination and was recently shown to play a role in DNA damage signaling. Defects in MMR are associated with genome-wide instability, predisposition to certain types of cancer including HNPCC, resistance to certain chemotherapeutic agents, and abnormalities in meiosis and sterility in mammalian systems. The Escherichia coli MMR pathway has been extensively studied and is well characterized. In E. coli, the mismatch-activated MutS-MutL-ATP complex licenses MutH to incise the nearest unmethylated GATC sequence. UvrD and an exonuclease generate a gap. This gap is filled by pol III and DNA ligase. The GATC sites are then methylated by Dam. Several human MMR proteins have been identified based on their homology to E. coli MMR proteins. These include human homologs of MutS and MutL. Although E. coli MutS and MutL proteins are homodimers, human MutS and MutL homologs are heterodimers. The role of hemimethylated dGATC sites as a signal for strand discrimination is not conserved from E. coli to human. Human MMR is presumed to be nick-directed in vivo, and is thought to discriminate daughter and template strands using a strand-specific nick.

## Genes
  ligA (RSJ16_01730): DNA ligase (NAD(+)) LigA [K01972; EC 6.5.1.2]
  RSJ16_01705: DNA polymerase III subunit alpha [K02337; EC 2.7.7.7]
  RSJ16_00225: DNA polymerase III subunit beta [K02338; EC 2.7.7.7]
  RSJ16_03310: DNA polymerase III subunit delta [K02340; EC 2.7.7.7]
  RSJ16_01100: DNA polymerase III subunit delta' [K02341; EC 2.7.7.7]
  RSJ16_03885: DNA polymerase III subunit epsilon [K02342; EC 2.7.7.7]
  RSJ16_00320: DNA polymerase III subunit gamma/tau [K02343; EC 2.7.7.7]
  RSJ16_07125: hypothetical protein [K03111]
  RSJ16_17545: single-stranded DNA-binding protein [K03111]
  RSJ16_11980: DNA mismatch repair protein MutS [K03555]
  RSJ16_14545: exodeoxyribonuclease VII large subunit [K03601; EC 3.1.11.6]
  RSJ16_14540: exodeoxyribonuclease VII small subunit [K03602; EC 3.1.11.6]
  RSJ16_02805: helicase [K03657; EC 5.6.2.4]
  RSJ16_15655: ATP-dependent DNA helicase [K03657; EC 5.6.2.4]
  RSJ16_16160: DNA helicase PcrA [K03657; EC 5.6.2.4]
  polC (RSJ16_04250): PolC-type DNA polymerase III [K03763; EC 2.7.7.7]
  RSJ16_08250: mannonate oxidoreductase [K07456]
  RSJ16_15810: endonuclease MutS2 [K07456]
  RSJ16_15415: single-stranded-DNA-specific exonuclease RecJ [K07462; EC 3.1.-.-]
